# Protein modification > cysteine disulfide formation > endoplasmic reticulum > protein disulfide isomerase (PDI-A)

Organism: Cucumis sativus
Source: MapMan bin assignment (MapMan store resource 536)

Genes assigned to this bin (2):
- csav3_6g015540
- csav3_7g029820

Identifier: 18.12.1.5
Parent bin: Protein modification > cysteine disulfide formation > endoplasmic reticulum
